Organism: Xenopus tropicalis

Ligands in cell-cell communication lists:
- cadm1: listed by ConnectomeDB2025; inferred from the human pair; PMID 15741237, 30131958
- cadm2 (Cell adhesion molecule 2): listed by ConnectomeDB2025; inferred from the human pair; PMID 30131958
- [this receptor]: listed by ConnectomeDB2025; inferred from the human pair; PMID 15741237, 30131958
- cadm4: listed by ConnectomeDB2025; inferred from the human pair; PMID 30131958
- nectin1: listed by ConnectomeDB2025; inferred from the human pair; PMID 15741237
- nectin3: listed by ConnectomeDB2025; inferred from the human pair; PMID 15741237

Receptor: cadm3